A KEGG organism pathway
Organism: Lonsdalea populi (Prokaryotes > Bacteria > Enterobacteria > Lonsdalea)
Projected from a reference pathway through KEGG orthologs, so not all of it need apply to this organism.

[Reaction sequence 1]
1. D-Fructose 6-phosphate <=> D-Mannose 6-phosphate. D-Mannose 6-phosphate <=> D-Fructose 6-phosphate (R00772, EC 5.3.1.8). Catalysed by mannose-6-phosphate isomerase: manA (I6N93_07715).
2. D-Mannose 6-phosphate <=> D-Mannose 1-phosphate (R01818, EC 5.4.2.8). Catalysed by phosphomannomutase: cpsG (I6N93_05805), cpsG (I6N93_13590).
3. D-Mannose 1-phosphate => GDP-mannose. GTP + D-Mannose 1-phosphate <=> Diphosphate + GDP-mannose (R00885, EC 2.7.7.13). Catalysed by mannose-1-phosphate guanylyltransferase: I6N93_05800, I6N93_13595.

[Reaction sequence 2]
1. GDP-mannose => GDP-4-dehydro-6-deoxy-D-mannose. GDP-mannose <=> GDP-4-dehydro-6-deoxy-D-mannose + H2O (R00888, EC 4.2.1.47). Catalysed by GDPmannose 4,6-dehydratase: gmd (I6N93_13510).
2. GDP-4-dehydro-6-deoxy-D-mannose => GDP-6-deoxy-D-talose. GDP-6-deoxy-D-talose + NAD+ <=> GDP-4-dehydro-6-deoxy-D-mannose + NADH + H+ (R03396, EC 1.1.1.135). Catalysed by GDP-6-deoxy-D-talose 4-dehydrogenase: I6N93_13505. Alternatively: GDP-6-deoxy-D-talose + NADP+ <=> GDP-4-dehydro-6-deoxy-D-mannose + NADPH + H+ (R03398, EC 1.1.1.135). Catalysed by GDP-6-deoxy-D-talose 4-dehydrogenase: I6N93_13505.

[Further reactions]
  D-Fructose => D-Fructose 6-phosphate. ATP + D-Fructose <=> ADP + D-Fructose 6-phosphate (R00760, EC 2.7.1.4). Catalysed by fructokinase: I6N93_15285.
  D-Fructose 6-phosphate => D-Fructose 1,6-bisphosphate. ATP + D-Fructose 6-phosphate <=> ADP + D-Fructose 1,6-bisphosphate (R00756, EC 2.7.1.11). Catalysed by 6-phosphofructokinase 1: I6N93_12495, pfkA (I6N93_16240).
  D-Fructose 1,6-bisphosphate => D-Fructose 6-phosphate. D-Fructose 1,6-bisphosphate + H2O <=> D-Fructose 6-phosphate + Orthophosphate (R00762, EC 3.1.3.11). Catalysed by fructose-1,6-bisphosphatase II: glpX (I6N93_16200); fructose-1,6-bisphosphatase I: fbp (I6N93_01915).
  D-Fructose 1,6-bisphosphate <=> D-Glyceraldehyde 3-phosphate. D-Fructose 1,6-bisphosphate <=> Glycerone phosphate + D-Glyceraldehyde 3-phosphate (R01068, EC 4.1.2.13). Catalysed by fructose-bisphosphate aldolase, class II: fbaA (I6N93_01985).
  D-Glyceraldehyde 3-phosphate <=> Glycerone phosphate (R01015, EC 5.3.1.1). Catalysed by triosephosphate isomerase (TIM): tpiA (I6N93_16220).
  D-Fructose 1-phosphate <=> Glycerone phosphate + D-Glyceraldehyde (R02568, EC 4.1.2.13). Catalysed by fructose-bisphosphate aldolase, class II: fbaA.
  D-Fructose 1-phosphate => D-Fructose 1,6-bisphosphate. ATP + D-Fructose 1-phosphate <=> ADP + D-Fructose 1,6-bisphosphate (R13203, EC 2.7.1.56). Catalysed by 1-phosphofructokinase: fruK (I6N93_09500).
  D-Fructose => D-Fructose 1-phosphate. Protein N(pi)-phospho-L-histidine + D-Fructose <=> Protein histidine + D-Fructose 1-phosphate (R03232, EC 2.7.1.202). Catalysed by fructose PTS system EIIBC or EIIC component: fruA (I6N93_09495).
  D-Mannose => D-Mannose 6-phosphate. Protein N(pi)-phospho-L-histidine + D-Mannose <=> Protein histidine + D-Mannose 6-phosphate (R02630, EC 2.7.1.191). Catalysed by mannose PTS system EIIAB component: manX (I6N93_08405); mannose PTS system EIIC component: I6N93_08410; mannose PTS system EIID component: I6N93_08415.
  2-(alpha-D-Mannosyl)-3-phosphoglycerate => 2-O-(alpha-D-Mannosyl)-D-glycerate. 2-(alpha-D-Mannosyl)-3-phosphoglycerate + H2O <=> 2-O-(alpha-D-Mannosyl)-D-glycerate + Orthophosphate (R05790, EC 3.1.3.70). Catalysed by mannosyl-3-phosphoglycerate phosphatase: I6N93_07785.
  D-Mannitol 1-phosphate <=> D-Fructose 6-phosphate. D-Mannitol 1-phosphate + NAD+ <=> D-Fructose 6-phosphate + NADH + H+ (R00758, EC 1.1.1.17). Catalysed by mannitol-1-phosphate 5-dehydrogenase: I6N93_11725.
  Mannitol <=> D-Fructose. Mannitol + NAD+ <=> D-Fructose + NADH + H+ (R00868, EC 1.1.1.11). Catalysed by D-arabinitol 4-dehydrogenase: I6N93_02590.
  D-Mannitol 1-phosphate <=> Mannitol. D-Mannitol 1-phosphate + H2O <=> Mannitol + Orthophosphate (R02167, EC 3.1.3.22). Catalysed by mannitol-1-/sugar-/sorbitol-6-phosphatase: I6N93_11015; mannitol-1-/sugar-/sorbitol-6-/2-deoxyglucose-6-phosphatase: hxpB (I6N93_08460).
  Mannitol => D-Mannitol 1-phosphate. Protein N(pi)-phospho-L-histidine + Mannitol <=> Protein histidine + D-Mannitol 1-phosphate (R02704, EC 2.7.1.197). Catalysed by mannitol PTS system EIICBA or EIICB component: I6N93_11730.

Name of this pathway: Fructose and mannose metabolism - Lonsdalea populi
KEGG pathway lpop00051
Class: Metabolism > Carbohydrate metabolism

[Modules complete in this genome]
  GDP-Man biosynthesis, Fru-6P => GDP-Man (M01000)
  GDP-6-deoxy-Tal biosynthesis, GDP-Man => GDP-6-deoxy-Tal (M01019)
